Organism: Chromochloris zofingiensis
Source: CzofingiensisCyc enzyme list, placed on PMN pathways by enzyme name (computationally predicted pathway/genome database)

Reaction steps:
1. dioxygen + α-linolenate => 13(S)-HPOTE (EC 1.13.11.12)
   enzyme: linolenate 13S-lipoxygenase, encoded by Cz05g26050, Cz05g26040
2. 13(S)-HPOTE => (9Z)-12-oxo-dodec-9-enoate + (Z)-3-hexanal (EC 4.2.1.M19, 4.2.1.M17)
   no enzyme is linked to this step in the database
3. (Z)-3-hexanal => (E)-2-hexenal (spontaneous)
4. (E)-2-hexenal + NADPH + H+ => (E)-2-hexenol + NADP+ (EC 1.1.1.2)
   enzyme: trans-2-hexenal reductase, encoded by Cz14g10020, Cz02g40230
5. (Z)-3-hexanal + NADH + H+ => (Z)-hex-3-en-ol + NAD+
   no enzyme is linked to this step in the database
   follows step 2
6. acetyl-CoA + (Z)-hex-3-en-ol => (3Z)-hex-3-en-1-yl acetate + coenzyme A (EC 2.3.1.195)
   no enzyme is linked to this step in the database
7. linoleate + dioxygen => (13S)-HPODE (EC 1.13.11.12)
   enzyme: linoleate 13S-lipoxygenase, encoded by Cz05g26050, Cz05g26040
8. (13S)-HPODE => (9Z)-12-oxo-dodec-9-enoate + 1-hexanal (EC 4.2.1.M19, 4.2.1.M17)
   no enzyme is linked to this step in the database
9. (9Z)-12-oxo-dodec-9-enoate => traumatin
   no enzyme is linked to this step in the database
   follows step 2

Genes (4): Cz05g26050, Cz05g26040, Cz14g10020, Cz02g40230

Pathway name: traumatin and (Z)-3-hexen-1-yl acetate biosynthesis

Identifier: PWY-5410
Synonyms: 13-lipoxygenase and 13-hydroperoxide lyase pathway; 13-LOX and 13-HPL pathway
Pathway class: Fatty Acid Derivative Biosynthesis
Evidence in the reference record: experimental
References: PMID 1221977, 11828481, 7567995, 9701595

Summary (from the reference record of this pathway):
Lipoxygenases (LOX) are ubiquitous enzymes in eukaryotes. Depending on the positional specificities, they are further classified as 9-LOX and 13-LOX, converting poly unsaturated fatty acids to 9-hydroperoxides and 13-hydroperoxides, respectively. In plants, most reported LOXs are 13-LOXs, which is important in the biosynthesis of the plant hormone jasmonic acid (jasmonic acid biosynthesis). The hydroperoxide intermediates can be converted to aldehydes and oxoacids by hydroperoxide lyases (HPL). HPLs are divided into two groups, 9-HPL and 13-HPL, depending on their substrate preferences, either being 9-hydroperoxides, or 13-hydroperoxides. 13-HPL activity has been detected in many plants. It leads to the biosynthesis of the regulatory molecule traumatin (12-oxo-trans-10-dodecenoate). In addition, the aldehydes and alcohols produced by 13-HPL give the flavors and tastes to plants, such as the cucumber odor.
